One subsystem of EMBL GEMs Robbsia andropogonis ICMP2807, a genome-scale metabolic model of Robbsia andropogonis ICMP2807: 4 reactions and 2 genes.
The model file names no subsystems; reactions are grouped by the subsystem or pathway that their identifiers have in BiGG, VMH, KEGG or MetaCyc, so a group may be only a fragment of its pathway.

- 5 L Glutamyl L alanine → L-Alanine + 5-Oxoproline in the cytosol. GGLUCT2, no gene assigned.
- ATP + CoA + Phthiocerol precursor → AMP + Diphosphate + Phthiocerol precursor bound coenzyme A in the cytosol. FACOALPREPH, encoded by WP_052738260.1.
- Acyl carrier protein + Phthiocerol precursor bound coenzyme A ⇌ CoA + Phthiocerol precursor bound ACP in the cytosol. PREPTTA, no gene assigned.
- H2O + Phthiocerol precursor bound ACP → Acyl carrier protein + H+ + Phthiocerol precursor in the cytosol. PREPHACPH, encoded by HWX86_RS20420 [WP_024903968_1].

Subsystem: Membrane Metabolism